CMP-3-deoxy-D-manno-octulosonate biosynthesis in Acetomicrobium thermoterrenum DSM 13490

Class: Nucleotide-sugar biosynthesis. Proteins placed by automatic annotation (unreviewed entries).

Sub-pathway: CMP-3-deoxy-D-manno-octulosonate from 3-deoxy-D-manno-octulosonate and CTP
Step 1 of 1: 3-deoxy-manno-octulosonate cytidylyltransferase (EC 2.7.7.38). Genes: kdsB (SAMN03080603_01643, A0A1H3GVI5)
  3-deoxy-alpha-D-manno-oct-2-ulosonate + CTP = CMP-3-deoxy-beta-D-manno-octulosonate + diphosphate [RHEA:23448]
